# C5-Branched dibasic acid metabolism - Eubacterium limosum
KEGG pathway elim00660
Organism: Eubacterium limosum (Prokaryotes > Bacteria > Clostridia > Eubacterium)
The steps and any description are KEGG's general ones. This genome's genes are matched to them by orthology.
Class: Metabolism > Carbohydrate metabolism

Reactions
* D-erythro-3-Methylmalate <=> 2-Oxobutanoate. 2-Oxobutanoate + CO2 + NADH + H+ <=> D-erythro-3-Methylmalate + NAD+ (R00994, EC 1.1.1.85). Catalysed by 3-isopropylmalate dehydrogenase: B2M23_20180.
* Pyruvate => (S)-2-Acetolactate. (S)-2-Acetolactate + CO2 <=> 2 Pyruvate (R00226, EC 2.2.1.6). Catalysed by acetolactate synthase I/II/III large subunit: B2M23_10110, B2M23_17255, B2M23_20170; acetolactate synthase I/III small subunit: B2M23_10115.
* (S)-2-Acetolactate => (R)-Acetoin. (S)-2-Acetolactate <=> (R)-Acetoin + CO2 (R02948, EC 4.1.1.5). Catalysed by acetolactate decarboxylase: B2M23_08145.
